L-threonine degradation via oxydo-reductase pathway in Chitinophaga polysaccharea

Class: Amino-acid degradation. Proteins placed by automatic annotation (unreviewed entries).

Sub-pathway: glycine from L-threonine
Step 2 of 2: glycine C-acetyltransferase (EC 2.3.1.29). Genes: kbl (FHW36_101425, A0A561Q2A7)
  glycine + acetyl-CoA = (2S)-2-amino-3-oxobutanoate + CoA [RHEA:20736]
